Raoultella ornithinolytica

Carbohydrate-active enzymes of this genome, by CAZy family (locus or protein name [GenBank protein]).
Taxonomy ID: 54291
Lineage: cellular organisms; Bacteria; Pseudomonadota; Gammaproteobacteria; Enterobacterales; Enterobacteriaceae; Klebsiella/Raoultella group; Raoultella
Glycoside Hydrolases (GH) in 69 proteins; GlycosylTransferases (GT) in 46 proteins; Polysaccharide Lyases (PL) in 3 proteins; Carbohydrate Esterases (CE) in 5 proteins; Carbohydrate-Binding Modules (CBM) in 11 proteins

GH1 (7): AI2711V1_1280 [CAH3402964.1]; AI2711V1_3774 [CAH3654178.1]; AI2711V1_2263 [CAH3491726.1]; AI2711V1_0831 [CAH3370947.1]; AI2711V1_1064 [CAH3386685.1]; AI2711V1_1516 [CAH3420703.1]; AI2711V1_3460 [CAH3620575.1]
GH2 (2): AI2711V1_2374 [CAH3503656.1]; AI2711V1_0623 [CAH3357296.1]
GH3 (3): AI2711V1_3164 [CAH3588586.1]; AI2711V1_1524 [CAH3421354.1]; AI2711V1_2964 [CAH3566432.1]
GH4 (5): AI2711V1_4589 [CAH3743416.1]; AI2711V1_4717 [CAH3757258.1]; AI2711V1_2999 [CAH3570243.1]; AI2711V1_0090 [CAH3322256.1]; AI2711V1_0019 [CAH3317650.1]
GH5 (1): AI2711V1_2499 [CAH3517019.1]
GH8 (2): AI2711V1_0232 [CAH3331628.1]; AI2711V1_0222 [CAH3330920.1]
GH13 (3): AI2711V1_4587 [CAH3743225.1]; AI2711V1_1723 [CAH3436587.1]; AI2711V1_0180 [CAH3328090.1]
GH18 (1): AI2711V1_3034 [CAH3573990.1]
GH20 (1): AI2711V1_4583 [CAH3742771.1]
GH23 (6): AI2711V1_4775 [CAH3763009.1]; AI2711V1_0763 [CAH3366596.1]; AI2711V1_1901 [CAH3452894.1]; AI2711V1_4333 [CAH3715594.1]; AI2711V1_1219 [CAH3398316.1]; AI2711V1_1773 [CAH3440435.1]
GH23+CBM50+CBM50 (1): AI2711V1_4102 [CAH3690004.1]
GH24 (4): AI2711V1_2418 [CAH3508297.1]; AI2711V1_1785 [CAH3441311.1]; AI2711V1_3074 [CAH3578562.1]; AI2711V1_1779 [CAH3440911.1]
GH31 (1): AI2711V1_3454 [CAH3619961.1]
GH32 (2): AI2711V1_0910 [CAH3376091.1]; AI2711V1_3771 [CAH3653823.1]
GH36 (2): AI2711V1_0574 [CAH3354009.1]; AI2711V1_4983 [CAH3785033.1]
GH37 (2): AI2711V1_1910 [CAH3453841.1]; AI2711V1_0244 [CAH3332469.1]
GH39 (1): AI2711V1_1607 [CAH3427691.1]
GH42 (2): AI2711V1_3880 [CAH3665161.1]; AI2711V1_4623 [CAH3747267.1]
GH43 (1): AI2711V1_4215 [CAH3702604.1]
GH43+CBM91 (2): AI2711V1_4549 [CAH3738987.1]; AI2711V1_4496 [CAH3733455.1]
GH53 (1): AI2711V1_3881 [CAH3665296.1]
GH63 (1): AI2711V1_0618 [CAH3356985.1]
GH73 (1): AI2711V1_0181 [CAH3328159.1]
GH77 (1): AI2711V1_0350 [CAH3339038.1]
GH78 (1): AI2711V1_2673 [CAH3535550.1]
GH88 (1): AI2711V1_0722 [CAH3363902.1]
GH102 (1): AI2711V1_0950 [CAH3378674.1]
GH103 (1): AI2711V1_1080 [CAH3387843.1]
GH105 (1): AI2711V1_1805 [CAH3442788.1]
GH127 (1): AI2711V1_0162 [CAH3326942.1]
GH154 (1): AI2711V1_0720 [CAH3363764.1]
GH186 (2): AI2711V1_3206 [CAH3593053.1]; AI2711V1_2746 [CAH3543187.1]
GHnc (1): AI2711V1_2926 [CAH3562547.1]
GT2 (14): AI2711V1_1601 [CAH3427203.1]; AI2711V1_1619 [CAH3428582.1]; AI2711V1_3205 [CAH3593045.1]; AI2711V1_1621 [CAH3428747.1]; AI2711V1_4038 [CAH3682994.1]; AI2711V1_4187 [CAH3699377.1]; AI2711V1_1603 [CAH3427361.1]; AI2711V1_0272 [CAH3334199.1]; AI2711V1_0230 [CAH3331490.1]; AI2711V1_0139 [CAH3325428.1]; AI2711V1_0124 [CAH3324360.1]; AI2711V1_0218 [CAH3330633.1]; AI2711V1_0287 [CAH3335154.1]; AI2711V1_0126 [CAH3324499.1]
GT4 (4): AI2711V1_1600 [CAH3427119.1]; AI2711V1_1620 [CAH3428664.1]; AI2711V1_0127 [CAH3324566.1]; AI2711V1_0128 [CAH3324636.1]
GT5 (1): AI2711V1_0342 [CAH3338476.1]
GT9 (5): AI2711V1_3047 [CAH3575362.1]; AI2711V1_0131 [CAH3324847.1]; AI2711V1_0134 [CAH3325065.1]; AI2711V1_0135 [CAH3325136.1]; AI2711V1_0129 [CAH3324709.1]
GT19 (1): AI2711V1_4126 [CAH3692589.1]
GT20 (1): AI2711V1_1802 [CAH3442556.1]
GT26 (1): AI2711V1_4905 [CAH3777016.1]
GT28 (1): AI2711V1_4235 (fragment) [CAH3704387.1]
GT30 (1): AI2711V1_0125 [CAH3324431.1]
GT35 (2): AI2711V1_0343 [CAH3338549.1]; AI2711V1_0349 [CAH3338966.1]
GT51 (4): AI2711V1_4157 [CAH3696182.1]; AI2711V1_1255 [CAH3401113.1]; AI2711V1_0369 [CAH3340169.1]; AI2711V1_0514 [CAH3349960.1]
GT56 (1): AI2711V1_4907 [CAH3777241.1]
GT73 (1): AI2711V1_0133 [CAH3324996.1]
GT83 (1): AI2711V1_0275 [CAH3334379.1]
GT84+GH189+GH94 (1): AI2711V1_2762 [CAH3545041.1]
GT111+GT8 (1): AI2711V1_1617 [CAH3428499.1]
GT119 (2): AI2711V1_4236 [CAH3704506.1]; AI2711V1_3617 [CAH3637393.1]
GT120 (1): AI2711V1_4906 [CAH3777129.1]
GT121 (1): AI2711V1_0132 [CAH3324919.1]
GTnc (1): AI2711V1_1604 [CAH3427441.1]
PL9 (1): AI2711V1_5049 [CAH3792083.1]
PL22 (2): AI2711V1_0912 [CAH3376223.1]; AI2711V1_0905 [CAH3375738.1]
CE4 (1): AI2711V1_3276 [CAH3600379.1]
CE8 (1): AI2711V1_3518 [CAH3627154.1]
CE9 (2): AI2711V1_0577 [CAH3354151.1]; AI2711V1_3592 [CAH3634675.1]
CE11 (1): AI2711V1_4229 [CAH3703900.1]
CBM34+GH13 (1): AI2711V1_3967 [CAH3674800.1]
CBM41+CBM48+GH13 (1): AI2711V1_4161 [CAH3696630.1]
CBM48+GH13 (2): AI2711V1_0340 [CAH3338333.1]; AI2711V1_0339 [CAH3338263.1]
CBM50 (3): AI2711V1_1015 [CAH3383044.1]; AI2711V1_0845 [CAH3371873.1]; AI2711V1_1823 [CAH3444339.1]